Pathway: Lipopolysaccharide biosynthesis - Acinetobacter thermotolerans
KEGG pathway atv00540
Organism: Acinetobacter thermotolerans (Prokaryotes > Bacteria > other Gammaproteobacteria > Acinetobacter)
Projected from a reference pathway through KEGG orthologs, so not all of it need apply to this organism.
Only part of this genome's gene assignments is listed here.
Class: Metabolism > Glycan biosynthesis and metabolism

Lipopolysaccharide (LPS) is the major component of the outer membrane of Gram-negative bacteria consisting of three domains: a hydrophobic anchor called lipid A, a non-repeating core oligosaccharide (OS) and a repetitive glycan polymer called O-antigen or O-polysaccharide (O-PS). The enzymes for the biosynthesis of lipid A are well conserved among Gram-negative bacterial species. The core OS connecting lipid A with O-antigen is divided into inner and outer parts. Five core types, K-12 and R1-R4, are identified in Escherichia coli, with the common inner part composed of Kdo (ketodeoxyoctulosonic acid) and Hep (heptose) residues and the outer part made of various sugar residues. O-antigen is the most variable part used for serotyping of pathogenic Escherichia coli, where about 170 types are known. All three domains are involved in toxicity, pathogenicity, antimicrobial resistance and other activities.

KDO2-lipid A biosynthesis, Raetz pathway, LpxL-LpxM type (module M00060, partly present)
1) UDP-N-acetyl-alpha-D-glucosamine => UDP-3-O-(3-hydroxytetradecanoyl)-N-acetylglucosamine. (3R)-3-Hydroxytetradecanoyl-[acyl-carrier protein] + UDP-N-acetyl-alpha-D-glucosamine <=> Acyl-carrier protein + UDP-3-O-(3-hydroxytetradecanoyl)-N-acetylglucosamine (R04567, EC 2.3.1.129). Catalysed by UDP-N-acetylglucosamine acyltransferase: lpxA (ABEF79_09325).
2) UDP-3-O-(3-hydroxytetradecanoyl)-N-acetylglucosamine => UDP-3-O-(3-hydroxytetradecanoyl)-D-glucosamine. UDP-3-O-(3-hydroxytetradecanoyl)-N-acetylglucosamine + H2O <=> UDP-3-O-(3-hydroxytetradecanoyl)-D-glucosamine + Acetate (R04587, EC 3.5.1.108). Catalysed by UDP-3-O-[3-hydroxymyristoyl] N-acetylglucosamine deacetylase: lpxC (ABEF79_00645).
3) UDP-3-O-(3-hydroxytetradecanoyl)-D-glucosamine => UDP-2,3-bis(3-hydroxytetradecanoyl)glucosamine. UDP-3-O-(3-hydroxytetradecanoyl)-D-glucosamine + (3R)-3-Hydroxytetradecanoyl-[acyl-carrier protein] <=> UDP-2,3-bis(3-hydroxytetradecanoyl)glucosamine + Acyl-carrier protein (R04550, EC 2.3.1.191). Catalysed by UDP-3-O-[3-hydroxymyristoyl] glucosamine N-acyltransferase: lpxD (ABEF79_09335).
4) UDP-2,3-bis(3-hydroxytetradecanoyl)glucosamine => Lipid X. Reaction R04549.
5) UDP-2,3-bis(3-hydroxytetradecanoyl)glucosamine + Lipid X => Lipid A disaccharide. UDP-2,3-bis(3-hydroxytetradecanoyl)glucosamine + Lipid X <=> UDP + Lipid A disaccharide (R04606, EC 2.4.1.182). Catalysed by lipid-A-disaccharide synthase: lpxB (ABEF79_08070).
6) Lipid A disaccharide => 2,3,2'3'-Tetrakis(3-hydroxytetradecanoyl)-D-glucosaminyl-1,6-beta-D-glucosamine 1,4'-bisphosphate. ATP + Lipid A disaccharide <=> ADP + 2,3,2'3'-Tetrakis(3-hydroxytetradecanoyl)-D-glucosaminyl-1,6-beta-D-glucosamine 1,4'-bisphosphate (R04657, EC 2.7.1.130). Catalysed by tetraacyldisaccharide 4'-kinase: lpxK (ABEF79_06295).
7) 2,3,2'3'-Tetrakis(3-hydroxytetradecanoyl)-D-glucosaminyl-1,6-beta-D-glucosamine 1,4'-bisphosphate => 3-Deoxy-D-manno-octulosonyl-lipid IV(A). Reaction R04658.
8) 3-Deoxy-D-manno-octulosonyl-lipid IV(A) => KDO2-lipid IVA. Reaction R05074.
9) KDO2-lipid IVA => Lauroyl-KDO2-lipid IV(A). Reaction R05146.
10) Lauroyl-KDO2-lipid IV(A) => KDO2-lipid A. Reaction R05075.

Further reactions
- KDO2-lipid A => (S)-2-Hydroxymyristate-modified lipid A. KDO2-lipid A + 2-Oxoglutarate + Oxygen <=> (S)-2-Hydroxymyristate-modified lipid A + Succinate + CO2 (R12210, EC 1.14.11.-). Catalysed by beta-hydroxylase: lpxO (ABEF79_01220).
